# misc > aminotransferases > aminotransferase class IV family protein;Co-factor and vitamine metabolism > pantothenate > branched-chain amino acid aminotransferase;secondary metabolism > sulfur-containing > glucosinolates > synthesis > aliphatic > branched-chain amino acid aminotransferase  (BCAT/MAAT);amino acid metabolism > synthesis > branched chain group

Organism: Chlamydomonas reinhardtii
Source: MapMan bin assignment (MapMan 3, JGI v5.5)

misc > aminotransferases > aminotransferase class IV family protein;Co-factor and vitamine metabolism > pantothenate > branched-chain amino acid aminotransferase;secondary metabolism > sulfur-containing > glucosinolates > synthesis > aliphatic > branched-chain amino acid aminotransferase  (BCAT/MAAT);amino acid metabolism > synthesis > branched chain group > common (1):
- CHLRE_05g245900v5 (uncharacterized protein)

Parent bin: misc > aminotransferases > aminotransferase class IV family protein;Co-factor and vitamine metabolism > pantothenate > branched-chain amino acid aminotransferase;secondary metabolism > sulfur-containing > glucosinolates > synthesis > aliphatic > branched-chain amino acid aminotransferase  (BCAT/MAAT);amino acid metabolism > synthesis
Child terms with annotated genes: misc > aminotransferases > aminotransferase class IV family protein;Co-factor and vitamine metabolism > pantothenate > branched-chain amino acid aminotransferase;secondary metabolism > sulfur-containing > glucosinolates > synthesis > aliphatic > branched-chain amino acid aminotransferase  (BCAT/MAAT);amino acid metabolism > synthesis > branched chain group > common (1)
